L-phenylalanine degradation in Allokutzneria albata

Class: Amino-acid degradation. Proteins placed by automatic annotation (unreviewed entries).

Other members. Genes: SAMN04489726_5896 (A0A1H0A5P6)
